Aminoacyl-tRNA biosynthesis in unclassified Ruminococcaceae (metagenomic species pangenome msp_1013)
Subsystem of Gut microbiome atlas model msp_1013, a genome-scale metabolic model of unclassified Ruminococcaceae (metagenomic species pangenome msp_1013). It holds 16 reactions.
The model file names no subsystems; reactions are grouped by the subsystem or pathway that their identifiers have in BiGG, VMH, KEGG or MetaCyc, so a group may be only a fragment of its pathway.

- ATP + L-Alanine + H+ + tRNA(Ala) => PPi + AMP + L-Alanyl-tRNA in the cytosol. L-Alanine:tRNA(Ala) ligase (AMP-forming) (EC 6.1.1.7), no gene assigned.
- ATP + L-Arginine + H+ + tRNA(Arg) => PPi + AMP + L-Arginyl-tRNA in the cytosol. L-Arginine:tRNA(Arg) ligase (AMP-forming) (EC 6.1.1.19), no gene assigned.
- ATP + H+ + L-Asparagine + tRNA(Asn) => PPi + AMP + Asn-tRNA(Asn) in the cytosol. L-Asparagine:tRNA(Asn) ligase (AMP-forming) (EC 6.1.1.22), no gene assigned.
- ATP + H+ + L-Cysteine + tRNA(Cys) => PPi + AMP + L-Cysteinyl-tRNA(Cys) in the cytosol. L-Cysteine:tRNA(Cys) ligase (AMP-forming) (EC 6.1.1.16), no gene assigned.
- ATP + L-Glutamine + H+ + tRNA(Gln) => PPi + AMP + Gln-tRNA(Gln) in the cytosol. L-Glutamine:tRNA(Gln) ligase (AMP-forming) (EC 6.1.1.18), no gene assigned.
- ATP + Glycine + H+ + tRNA(Gly) => PPi + AMP + Glycyl-tRNA(Gly) in the cytosol. Glycine:tRNA(Gly) ligase (AMP-forming) (EC 6.1.1.14), no gene assigned.
- ATP + H+ + L-Histidine + tRNA(His) => PPi + AMP + L-Histidyl-tRNA(His) in the cytosol. L-Histidine:tRNA(His) ligase (AMP-forming) (EC 6.1.1.21), no gene assigned.
- ATP + H+ + L-Isoleucine + tRNA(Ile) => PPi + AMP + L-Isoleucyl-tRNA(Ile) in the cytosol. L-Isoleucine:tRNA(Ile) ligase (AMP-forming) (EC 6.1.1.5), no gene assigned.
- ATP + L-Methionine + H+ + tRNA(Met) => PPi + AMP + L-Methionyl-tRNA in the cytosol. L-Methionine:tRNAMet ligase (AMP-forming) (EC 6.1.1.10), no gene assigned.
- ATP + L-Phenylalanine + H+ + tRNA(Phe) => PPi + AMP + L-Phenylalanyl-tRNA(Phe) in the cytosol. L-Phenylalanine:tRNA(Ala) ligase (AMP-forming) (EC 6.1.1.20), no gene assigned.
- ATP + H+ + L-Proline + tRNA(Pro) => PPi + AMP + L-Prolyl-tRNA(Pro) in the cytosol. L-Proline:tRNA(Pro) ligase (AMP-forming) (EC 6.1.1.15), no gene assigned.
- ATP + L-Serine + tRNA(Ser) => PPi + AMP + L-Seryl-tRNA(Ser) in the cytosol. L-Serine:tRNA(Ser) ligase (AMP-forming) (EC 6.1.1.11), no gene assigned.
- ATP + L-Threonine + tRNA(Thr) => PPi + AMP + L-Threonyl-tRNA(Thr) in the cytosol. L-Threonine:tRNA(Thr) ligase (AMP-forming) (EC 6.1.1.3), no gene assigned.
- ATP + L-Tryptophan + H+ + tRNA(Trp) => PPi + AMP + L-Tryptophanyl-tRNA(Trp) in the cytosol. L-Tryptophan -tRNA(Trp) ligase (AMP-forming) (EC 6.1.1.2), no gene assigned.
- ATP + H+ + L-Valine + tRNA(Val) => PPi + AMP + L-Valyl-tRNA(Val) in the cytosol. L-Valine:tRNAVal ligase (AMP-forming) (EC 6.1.1.9), no gene assigned.
- ATP + L-Aspartate + H+ + tRNA(Asp) => PPi + AMP + L-Aspartyl-tRNA(Asp) in the cytosol. L-Aspartate:tRNA(Asp) ligase (AMP-forming) (EC 6.1.1.12, 6.1.1.23), no gene assigned.